Path2Models BMID000000141467: Linoleic acid metabolism
Organism: Takifugu rubripes
3 reactions and 14 genes.
The model assigns no subsystems; reactions are grouped by the KEGG pathway of their KEGG reaction, so a group may be only a fragment of its pathway. Arrows are two-way because the pipeline did not curate directions.

1. R07055 (MNXR17106_i), EC 1.14.14.1
   H2O + NADP(+) + 9,10-epoxy-12-cis-octadecenoate ⇌ H(+) + linoleate + dioxygen + NADPH  (intracellular)
   Genes: LOC101066452 or LOC101069124 or LOC101075700 or LOC101075926

2. R07056 (MNXR60358_i), EC 1.14.13.-, 1.14.14.1
   H2O + NADP(+) + (+)-vernolate ⇌ H(+) + linoleate + dioxygen + NADPH  (intracellular)
   Genes: LOC101066452 or LOC101069124 or LOC101075700 or LOC101075926

3. Phosphatidylcholine 2-acylhydrolase (MNXR48787_i), EC 3.1.1.4
   linoleate + 1-acylglycerophosphocholine ⇌ a 1,2-diacyl-sn-glycero-3-phosphocholine + H2O  (intracellular)
   Genes: LOC101061653 or pla2g3 or pla2g10 or LOC101065347 or LOC101065943 or pla2g6 or pla2g12a or LOC101076669 or pla2g1b or LOC101078276